A KEGG organism pathway
Organism: Cryptococcus deneoformans JEC21 (Eukaryotes > Fungi > Basidiomycetes > Tremellomycetes)
Projected from a reference pathway through KEGG orthologs, so not all of it need apply to this organism.

## Reaction sequence 1 (genes listed for only part of it)
(1) D-Glucose 1-phosphate => UDP-glucose. UTP + D-Glucose 1-phosphate <=> Diphosphate + UDP-glucose (R00289, EC 2.7.7.9). Catalysed by UTP--glucose-1-phosphate uridylyltransferase: CNC03700.
(2) UDP-glucose => Amylose. UDP-glucose + Amylose <=> UDP + Amylose (R00292, EC 2.4.1.11). Catalysed by glycogen synthase: CNJ00590; glycogenin: CNH03380.
(3) From the substrate of step 1: D-Glucose 1-phosphate => ADP-glucose. Reaction R00948. No gene is listed for this step.
(4) ADP-glucose => Amylose. Reaction R02421. No gene is listed for this step.
(5) Amylose <=> Starch (R02110, EC 2.4.1.18). Catalysed by 1,4-alpha-glucan branching enzyme: CNA03810.

## Reaction sequence 2
(1) Starch => D-Glucose 1-phosphate. Starch + Orthophosphate <=> Amylose + D-Glucose 1-phosphate (R02111, EC 2.4.1.1). Catalysed by glycogen phosphorylase: CNF03530; glycogen debranching enzyme: CNJ03090.
(2) D-Glucose 1-phosphate <=> D-Glucose 6-phosphate (R08639, EC 5.4.2.2). Catalysed by phosphoglucomutase: CNN00430.

## Further reactions
* D-Glucose => D-Glucose 6-phosphate. ATP + D-Glucose <=> ADP + D-Glucose 6-phosphate (R00299, EC 2.7.1.1). Catalysed by hexokinase: CNB02660, CNH01400.
* alpha,alpha-Trehalose => D-Glucose. alpha,alpha-Trehalose + H2O <=> 2 D-Glucose (R00010, EC 3.2.1.28). Catalysed by alpha,alpha-trehalase: CNB02790, CNG00690.
* D-Glucose 6-phosphate <=> D-Fructose 6-phosphate (R00771, EC 5.3.1.9). Catalysed by glucose-6-phosphate isomerase: CNB04050.
* UDP-glucose + D-Glucose 6-phosphate => alpha,alpha'-Trehalose 6-phosphate. UDP-glucose + alpha-D-Glucose 6-phosphate <=> UDP + alpha,alpha'-Trehalose 6-phosphate (R02737, EC 2.4.1.15). Catalysed by trehalose 6-phosphate synthase: CNH03390; trehalose 6-phosphate synthase/phosphatase: CNB02610.
* alpha,alpha'-Trehalose 6-phosphate => alpha,alpha-Trehalose. alpha,alpha'-Trehalose 6-phosphate + H2O <=> alpha,alpha-Trehalose + Orthophosphate (R02778, EC 3.1.3.12). Catalysed by trehalose 6-phosphate synthase/phosphatase: CNB02610.
* Cellobiose => D-Glucose. Cellobiose + H2O <=> 2 D-Glucose (R00306, EC 3.2.1.21). Catalysed by beta-glucosidase: CNC02510, CNE05170, CNH00370.
* Cellulose => Cellodextrin. Cellulose + H2O <=> Cellulose + Cellodextrin (R11307, EC 3.2.1.4). Catalysed by endoglucanase: CNH00790.
* Cellodextrin => Cellobiose + D-Glucose. Cellodextrin + (n-2) H2O <=> (n-2) D-Glucose + Cellobiose (R02887, EC 3.2.1.21). Catalysed by beta-glucosidase: CNC02510, CNE05170, CNH00370.
* Cellodextrin <=> Cellobiose (R11308, EC 3.2.1.4). Catalysed by endoglucanase: CNH00790.
* Starch => D-Glucose. Starch + H2O <=> D-Glucose + Starch (R01790, EC 3.2.1.3). Catalysed by glucoamylase: CNE02630.
* Starch <=> Dextrin + Maltose (R02112, EC 3.2.1.1). Catalysed by alpha-amylase: CNA01120, CNE03480, CNG04200, CNH03660, CNK02760, CNL03660.
* Maltose => D-Glucose. Maltose + H2O <=> 2 D-Glucose (R00028, EC 3.2.1.20). Catalysed by alpha-glucosidase: CNF00610, CNH01310, CNN00140.
* Dextrin => D-Glucose. Dextrin + H2O <=> D-Glucose + Dextrin (R01791, EC 3.2.1.3). Catalysed by glucoamylase: CNE02630.
* Maltodextrin => Maltose. Maltodextrin + H2O <=> Maltose (R11262, EC 3.2.1.1). Catalysed by alpha-amylase: CNA01120, CNE03480, CNG04200, CNH03660, CNK02760, CNL03660.
* Sucrose => D-Glucose + D-Fructose. Sucrose + H2O <=> D-Fructose + D-Glucose (R00801, EC 3.2.1.20, 3.2.1.26). Catalysed by alpha-glucosidase: CNF00610, CNH01310, CNN00140; beta-fructofuranosidase: CNK00060.
* D-Fructose => D-Fructose 6-phosphate. ATP + D-Fructose <=> ADP + D-Fructose 6-phosphate (R00760, EC 2.7.1.1). Catalysed by hexokinase: CNB02660, CNH01400.
* Sucrose 6-phosphate => D-Fructose + D-Glucose 6-phosphate. Sucrose 6-phosphate + H2O <=> D-Fructose + D-Glucose 6-phosphate (R03921, EC 3.2.1.26). Catalysed by beta-fructofuranosidase: CNK00060.
* UDP-glucose => 1,3-beta-D-Glucan. UDP-glucose + 1,3-beta-D-Glucan <=> UDP + 1,3-beta-D-Glucan (R03118, EC 2.4.1.34). Catalysed by 1,3-beta-glucan synthase: CNN02320.
* 1,3-beta-D-Glucan => D-Glucose. 1,3-beta-D-Glucan + H2O <=> D-Glucose + 1,3-beta-D-Glucan (R00308, EC 3.2.1.58). Catalysed by glucan 1,3-beta-glucosidase: CNA03300, CND00790, CNE03150, CNF01760, CNH02900, CNL04840, CNN00660.
* beta-D-Glucoside => D-Glucose. beta-D-Glucoside + H2O <=> D-Glucose + ROH (R03527, EC 3.2.1.21). Catalysed by beta-glucosidase: CNC02510, CNE05170, CNH00370.

## Compounds on the reference map, across all species
UDP-glucose; D-Glucose; D-Fructose 6-phosphate; Sucrose; D-Glucose 6-phosphate; D-Fructose; D-Glucose 1-phosphate; Cellobiose; Maltose; Isomaltose; Starch; Dextran; GDP-glucose; ADP-glucose; CDP-glucose; beta-D-Glucose 1-phosphate; alpha,alpha'-Trehalose 6-phosphate; Amylose; Dextrin; Cellulose; beta-D-Glucoside; 1,3-beta-D-Glucan; Cyclomaltodextrin; alpha,alpha-Trehalose; alpha-D-Glucose 1,6-bisphosphate; Levanbiose; Cellodextrin; Maltodextrin; Sucrose 6'-phosphate; Maltose 6'-phosphate; (2,1-beta-D-Fructosyl)n; 6-Phospho-beta-D-glucosyl-(1,4)-D-glucose; 3-Ketosucrose; Levan; 1-alpha-D-[(1->4)-alpha-D-Glucosyl](n-1)-alpha-D-glucopyranoside; Sucrose 6-phosphate; alpha-Maltose 1-phosphate

The pathway described above: Starch and sucrose metabolism - Cryptococcus deneoformans JEC21
KEGG pathway cne00500
Class: Metabolism > Carbohydrate metabolism

## Modules complete in this genome
* Glycogen degradation, glycogen => glucose-6P (M00855)
* Glycogen biosynthesis, glucose-1P => glycogen/starch (M00854)

## Related pathways
* Glycolysis / Gluconeogenesis; Amino sugar and nucleotide sugar metabolism
